Pathway: Cobalamin transport and metabolism - Symphalangus syndactylus (siamang)
KEGG pathway ssyn04980
Organism: Symphalangus syndactylus (siamang) (Eukaryotes > Animals > Mammals > Primates)
The steps and any description are KEGG's general ones. This genome's genes are matched to them by orthology.
Class: Organismal Systems > Digestive system

## Interactions and regulation (reference wiring, genes placed by orthology)
* TCN1 binds Cyanocobalamin/Methylcobalamin/Cobamide coenzyme.
* ZNF76/ZNF143 binds HCFC1.
* ZNF76/ZNF143 is linked to THAP11 (relation type not given).
* HCFC1 induces expression of MMACHC.
* MMAB activates Cob(II)alamin by binding.
* Cobamide coenzyme activates MMUT.
* Cobamide coenzyme binds MMAA.
* MMAA binds MMUT.
* CBLIF binds Cyanocobalamin/Methylcobalamin/Cobamide coenzyme.
* TCN2 binds Cyanocobalamin/Methylcobalamin/Cobamide coenzyme.
* TCN2 binds CD320.
* CD320 binds TCN2.
* TCN2 dissociates from Cyanocobalamin/Methylcobalamin/Cobamide coenzyme.
* Hydroxocobalamin/Cyanocobalamin/Methylcobalamin activates MMACHC by binding.
* Cob(II)alamin binds MMADHC.
* Cob(II)alamin activates MMADHC by binding.
* MMADHC changes state to Cob(II)alamin.
* [Methionine synthase]-cob(II)alamin activates MTRR by binding.

## Genes
* MTR (129458003): 5-methyltetrahydrofolate--homocysteine methyltransferase [K00548; EC 2.1.1.13]
* MTRR (129464956): methionine synthase reductase [K00597; EC 1.16.1.8]
* MMAB (129459656): cob(I)alamin adenosyltransferase [K00798; EC 2.5.1.17]
* MMUT (129473097): methylmalonyl-CoA mutase [K01847; EC 5.4.99.2]
* ABCD4 (129487668): (RefSeq) lysosomal cobalamin transporter ABCD4 isoform X2 [K05678; EC 7.6.2.8]
* CD320 (129460179): CD320 antigen [K06734]
* MMAA (129481105): GTPase [K07588; EC 3.6.5.-]
* PRDX1 (129468860): peroxiredoxin 1 [K13279; EC 1.11.1.24]
* CBLIF (129490273): gastric intrinsic factor [K14615]
* LMBRD1 (129469973): (RefSeq) lysosomal cobalamin transport escort protein LMBD1 [K14617]
* MMACHC (129468859): cyanocobalamin reductase (cyanide-eliminating) / alkylcobalamin dealkylase [K14618; EC 1.16.1.6, 2.5.1.151]
* TCN2 (129468089): transcobalamin-2 [K14619]
* HCFC1 (129475473): host cell factor 1 [K14966]
* ZNF76 (129473686): zinc finger protein 143/76 [K20828]
* ZNF143 (129484426): zinc finger protein 143/76 [K20828]
* THAP11 (129492516): THAP domain-containing protein 11 [K23211]
* TCN1 (129490280): transcobalamin-1 [K25741]
* MMADHC (129489497): cobalamin trafficking protein CblD [K26006]
